Organism: Ostreococcus lucimarinus
Source: MapMan bin assignment (Mercator4 X4, Ensembl Plants 39)

Genes assigned to this bin (1):
- RPL23a

MapMan bin: Protein biosynthesis > cytosolic ribosome > large subunit (LSU) > LSU proteome component > RPL23a component
Identifier: 17.1.1.1.24
Parent bin: Protein biosynthesis > cytosolic ribosome > large subunit (LSU) > LSU proteome component
